Pathway: Fructose and mannose metabolism - Campylobacter bilis
KEGG pathway cbii00051
Organism: Campylobacter bilis (Prokaryotes > Bacteria > Campylobacterota > Campylobacter)
Derived from the reference map by orthology, which does not show that the pathway is active here.
Class: Metabolism > Carbohydrate metabolism

Reactions:
- D-Mannose 6-phosphate <=> D-Mannose 1-phosphate (R01818, EC 5.4.2.8). Catalysed by phosphomannomutase / phosphoglucomutase: ACEN41_06035.
- D-Fructose 1,6-bisphosphate => D-Fructose 6-phosphate. D-Fructose 1,6-bisphosphate + H2O <=> D-Fructose 6-phosphate + Orthophosphate (R00762, EC 3.1.3.11). Catalysed by fructose-1,6-bisphosphatase I: ACEN41_03575.
- D-Fructose 1,6-bisphosphate <=> D-Glyceraldehyde 3-phosphate. D-Fructose 1,6-bisphosphate <=> Glycerone phosphate + D-Glyceraldehyde 3-phosphate (R01068, EC 4.1.2.13). Catalysed by fructose-bisphosphate aldolase, class II: fbaA (ACEN41_02550).
- D-Glyceraldehyde 3-phosphate <=> Glycerone phosphate (R01015, EC 5.3.1.1). Catalysed by triosephosphate isomerase (TIM): ACEN41_06010.
- D-Fructose 1-phosphate <=> Glycerone phosphate + D-Glyceraldehyde (R02568, EC 4.1.2.13). Catalysed by fructose-bisphosphate aldolase, class II: fbaA.
- D-Allose 6-phosphate <=> D-Allulose 6-phosphate (R09030, EC 5.3.1.6). Catalysed by ribose 5-phosphate isomerase B: rpiB (ACEN41_03945).

Compounds on the reference map, across all species:
D-Fructose 6-phosphate; D-Fructose; GDP-mannose; Glycerone phosphate; D-Glyceraldehyde 3-phosphate; D-Mannose; (S)-Lactate; L-Sorbose; alpha-D-Glucose; D-Mannose 6-phosphate; GDP-L-fucose; D-Fructose 1,6-bisphosphate; Mannitol; (S)-Lactaldehyde; Mannan; L-Rhamnose; D-Glyceraldehyde; D-Mannose 1-phosphate; D-Mannitol 1-phosphate; beta-D-Fructose 2,6-bisphosphate; D-Sorbitol; L-Rhamnulose; GDP-D-mannuronate; L-Fucose; D-Fructose 1-phosphate; Sorbitol 6-phosphate; L-Fuculose 1-phosphate; L-Rhamnulose 1-phosphate; GDP-4-dehydro-6-deoxy-D-mannose; Fructan; D-Allose; L-Fuconate; L-Fuculose; (Alginate)n; L-Rhamnonate; L-Rhamnofuranose; 1,4-beta-D-Mannan; Sorbose 1-phosphate; D-Allose 6-phosphate; GDP-6-deoxy-D-talose; L-Fucose 1-phosphate; L-Rhamnono-1,4-lactone; GDP-6-deoxy-D-mannose; beta-D-Fructose 2-phosphate; 2-Dehydro-3-deoxy-L-fuconate; 2-Dehydro-3-deoxy-L-rhamnonate; (beta-D-Mannuronate)n; Oligouronide with 4-deoxy-alpha-L-erythro-hex-4-enopyranuronosyl group; ADP-mannose; 2-(alpha-D-Mannosyl)-3-phosphoglycerate; 2-O-(alpha-D-Mannosyl)-D-glycerate; L-Fucono-1,5-lactone; D-Allulose 6-phosphate; 2,4-Diketo-3-deoxy-L-fuconate; beta-L-Fucopyranose

Related pathways:
- Glycolysis / Gluconeogenesis; Galactose metabolism; Amino sugar and nucleotide sugar metabolism; Pyruvate metabolism
